Polypeptide chain elongation in Chlorobium limicola

Class: Protein biosynthesis. Proteins placed by automatic annotation (unreviewed entries).

Other members. Genes: efp (ASB62_02835, A0A117MRA8)
